pterostilbene biosynthesis

Organism: Panicum virgatum
Source: SwitchgrassCyc enzyme list, placed on PMN pathways by enzyme name (computationally predicted pathway/genome database)

Steps:
1. S-adenosyl-L-methionine + trans-resveratrol => 3-methoxy-4',5-dihydroxy-trans-stilbene + S-adenosyl-L-homocysteine + H+ (RXN-11895)
   enzyme: resveratrol O-methyltransferase, encoded by Pavir.8KG265700, Pavir.9NG390100, Pavir.8KG268002, Pavir.8KG176000, Pavir.8KG265500, Pavir.7KG114000, Pavir.8KG268000, Pavir.8KG268004, Pavir.4KG253600, Pavir.3NG258198, Pavir.3NG258204, Pavir.5NG501100, Pavir.3NG258199, Pavir.5NG450700, Pavir.3NG100300, Pavir.9KG292200, Pavir.3NG211971, Pavir.9KG404800, Pavir.9KG175913, Pavir.9KG292000, Pavir.9KG196000, Pavir.3KG351500, Pavir.3KG351800, Pavir.3KG351927, Pavir.3KG351700, Pavir.5KG061700, Pavir.5KG542900, Pavir.7NG135000, Pavir.8NG099100, Pavir.8NG305579, Pavir.8NG133900, Pavir.8NG345900, Pavir.8NG210300, Pavir.9NG542300, Pavir.9NG390000, Pavir.9NG389900, Pavir.9NG562300, Pavir.9NG588114
2. S-adenosyl-L-methionine + 3-methoxy-4',5-dihydroxy-trans-stilbene => pterostilbene + S-adenosyl-L-homocysteine + H+ (RXN-11896)
   enzyme: 3-methoxy-4',5-dihydroxy-trans-stilbene methyltransferase, encoded by Pavir.8KG265700, Pavir.9NG390100, Pavir.8KG268002, Pavir.8KG176000, Pavir.8KG265500, Pavir.7KG114000, Pavir.8KG268000, Pavir.8KG268004, Pavir.4KG253600, Pavir.3NG258198, Pavir.3NG258204, Pavir.5NG501100, Pavir.3NG258199, Pavir.5NG450700, Pavir.3NG100300, Pavir.9KG292200, Pavir.3NG211971, Pavir.9KG404800, Pavir.9KG175913, Pavir.9KG292000, Pavir.9KG196000, Pavir.3KG351500, Pavir.3KG351800, Pavir.3KG351927, Pavir.3KG351700, Pavir.5KG061700, Pavir.5KG542900, Pavir.7NG135000, Pavir.8NG099100, Pavir.8NG305579, Pavir.8NG133900, Pavir.8NG345900, Pavir.8NG210300, Pavir.9NG542300, Pavir.9NG390000, Pavir.9NG389900, Pavir.9NG562300, Pavir.9NG588114

Genes (38): Pavir.8KG265700, Pavir.9NG390100, Pavir.8KG268002, Pavir.8KG176000, Pavir.8KG265500, Pavir.7KG114000, Pavir.8KG268000, Pavir.8KG268004, Pavir.4KG253600, Pavir.3NG258198, Pavir.3NG258204, Pavir.5NG501100, Pavir.3NG258199, Pavir.5NG450700, Pavir.3NG100300, Pavir.9KG292200, Pavir.3NG211971, Pavir.9KG404800, Pavir.9KG175913, Pavir.9KG292000, Pavir.9KG196000, Pavir.3KG351500, Pavir.3KG351800, Pavir.3KG351927, Pavir.3KG351700, Pavir.5KG061700, Pavir.5KG542900, Pavir.7NG135000, Pavir.8NG099100, Pavir.8NG305579, Pavir.8NG133900, Pavir.8NG345900, Pavir.8NG210300, Pavir.9NG542300, Pavir.9NG390000, Pavir.9NG389900, Pavir.9NG562300, Pavir.9NG588114

Identifier: PWY-6665
Pathway class: Stilbene Biosynthesis
Linked pathways: trans-resveratrol -> resveratrol biosynthesis
Expected taxonomic range: Viridiplantae
Expected taxonomic range: Viridiplantae
References: PMID 18799660, 21116625, 21056131, 20807001

Summary (from the reference record of this pathway):
The compound pterostilbene is a stilbene produced by a number of plants as a defense response compound. Its localization varies in different plant species, it is commonly found in leaves and fruits such as Vitis vinifera and blueberries, in the heartwood of sandalwood trees, and in barks of Guibourtia tessmanii [PMID 12150803]. pterostilbene has been subjected to a number of pharmacological studies because of their known medicinal properties in folk medicine. Its chemical structure is very similar to resveratrol, but because of its double methylated nature it carries higher bioavailability [PMID 21116625], and thus has a higher transport rate into cells. Based on animal studies, pterostilbene has been shown to be effective as an antineoplastic [PMID 21056131] antiinflammatory as well as anti-oxidant agent and all these properties are reviewed in this monograph [PMID 20807001]. In this pathway, the methyltransferase enzymes responsible for the formation of pterostilbene from the precursor resveratrol via resveratrol monomethyl ether has been cloned [PMID 18799660].
